Fatty acid biosynthesis in Streptomyces hoynatensis

Class: Lipid metabolism. Proteins placed by automatic annotation (unreviewed entries).

Member: beta-ketoacyl-[acyl-carrier-protein] synthase III (EC 2.3.1.180). Genes: fabH (D7294_04910, A0A3A9ZC92), fabH (D7294_04935, A0A3A9ZCE2)
  malonyl-[ACP] + acetyl-CoA + H(+) = 3-oxobutanoyl-[ACP] + CO2 + CoA [RHEA:12080]
Member: 3-oxoacyl-[acyl-carrier-protein] reductase (EC 1.1.1.100). Genes: fabG (D7294_13785, A0A3A9Z2V2)
  a (3R)-hydroxyacyl-[ACP] + NADP(+) = a 3-oxoacyl-[ACP] + NADPH + H(+) [RHEA:17397]
Member: beta-ketoacyl-[acyl-carrier-protein] synthase I (EC 2.3.1.41); beta-ketoacyl-[acyl-carrier-protein] synthase II (EC 2.3.1.179). Genes: D7294_04925 (A0A3A9ZEY9)
  a fatty acyl-[ACP] + malonyl-[ACP] + H(+) = a 3-oxoacyl-[ACP] + holo-[ACP] + CO2 [RHEA:22836]
  (9Z)-hexadecenoyl-[ACP] + malonyl-[ACP] + H(+) = 3-oxo-(11Z)-octadecenoyl-[ACP] + holo-[ACP] + CO2 [RHEA:55040]
Other members. Genes: acpP (D7294_04930, A0A3A9ZBZ9)
